One subsystem of EMBL GEMs Desulfacinum infernum DSM 9756, a genome-scale metabolic model of Desulfacinum infernum DSM 9756: 12 reactions and 12 genes.
The model file names no subsystems; reactions are grouped by the subsystem or pathway that their identifiers have in BiGG, VMH, KEGG or MetaCyc, so a group may be only a fragment of its pathway.

reaction | equation | compartment | EC | gene rule | PMID
Alanyl aminopeptidase (cys-gly) | Cys-Gly + H2O → L-Cysteine + Glycine | cytosol | 3.4.13.18 | WP_073036328.1 or WP_073038607.1 or WP_073040339.1 | -
Cysteine Desulfhydrase | L-Cysteine + H2O → Hydrogen sulfide + Ammonium + Pyruvate | cytosol | 4.4.1.8 | WP_073042118.1 | -
Cysteine synthase | O-Acetyl-L-serine + Hydrogen sulfide → Acetate + L-Cysteine + H+ | cytosol | 2.5.1.65 | WP_073040367.1 | -
Cysteine desulfurase | L-Cysteine → L-Alanine + Sulfur | cytosol | - | WP_073040339.1 | -
Cysteine transaminase | 2-Oxoglutarate + L-Cysteine ⇌ L-Glutamate + Mercaptopyruvate | cytosol | 2.6.1.3 | WP_073039467.1 | -
Sulfate adenyltransferase | ATP + GTP + H2O + Sulfate → Adenosine 5'-phosphosulfate + GDP + Phosphate + Diphosphate | cytosol | 2.7.7.4 | WP_073037120.1 | -
Adenylyl-sulfate kinase | Adenosine 5'-phosphosulfate + ATP → ADP + H+ + 3'-Phosphoadenylyl sulfate | cytosol | 2.7.1.25 | WP_073041130.1 | -
Phosphoadenylyl-sulfate reductase (thioredoxin) | 3'-Phosphoadenylyl sulfate + Reduced thioredoxin → 2 H+ + Adenosine 3',5'-bisphosphate + Sulfite + Oxidized thioredoxin | cytosol | 1.8.4.8 | WP_073037473.1 | -
3',5'-bisphosphate nucleotidase | H2O + Adenosine 3',5'-bisphosphate → AMP + Phosphate | cytosol | 3.1.3.7 | WP_073036588.1 or WP_073039151.1 | -
Serine O-acetyltransferase | Acetyl-CoA + L-Serine ⇌ O-Acetyl-L-serine + Coenzyme A | cytosol | 2.3.1.30 | - | -
O-acetyl-L-serine sulfhydrylase | O-Acetyl-L-serine + Thiosulfate → Acetate + S-Sulfo-L-cysteine | cytosol | 2.5.1.47 | WP_073036739.1 | -
S-sulfo-L-cysteine sulfite lyase | 2 Reduced glutathione + S-Sulfo-L-cysteine → L-Cysteine + Oxidized glutathione + H+ + Sulfite | cytosol | - | - | -

Subsystem: Cysteine Metabolism